One subsystem of EMBL GEMs Elioraea tepidiphila DSM 17972, a genome-scale metabolic model of Elioraea tepidiphila DSM 17972: 8 reactions and 6 genes.
The model file names no subsystems; reactions are grouped by the subsystem or pathway that their identifiers have in BiGG, VMH, KEGG or MetaCyc, so a group may be only a fragment of its pathway.

- L-Alanine + H2O + NAD+ => H+ + NADH + Ammonium + Pyruvate in the cytosol. L-alanine dehydrogenase (EC 1.4.1.1), encoded by WP_019015122.1.
- Acetyl-CoA + H2O + Pyruvate => CoA + H+ + Citramalate in the cytosol. Citramalate synthase, encoded by WP_019015640.1.
- Citramalate <=> H2O + Citraconate in the cytosol. Citramalate dehydratase, no gene assigned.
- H2O + Citraconate <=> D-erythro-3-Methylmalate in the cytosol. 3-methylmalate hydratase (EC 4.2.1.35), no gene assigned.
- NAD+ + D-erythro-3-Methylmalate => H+ + NADH + 2-methyl-3-oxosuccinate in the cytosol. 3-methylmalate dehydrogenase (EC 1.1.1), encoded by WP_019015397.1.
- H+ + 2-methyl-3-oxosuccinate => 2-Oxobutanoate + CO2 in the cytosol. 2-methyl-3-oxosuccinate decarboxylation (EC 4.1.1.3), spontaneous (no gene).
- N2-Acetyl-L-ornithine + L-Glutamate <=> N-Acetyl-L-glutamate + Ornithine in the cytosol. Ornithine transacetylase (EC 2.3.1.35), encoded by WP_019014979.1 or WP_019015976.1.
- ATP + CoA + 4-Hydroxyphenylacetate => AMP + Diphosphate + 4 Hydroxyphenylacetyl CoA C29H42N7O18P3S in the cytosol. Phenylacetate-CoA ligase (hydroxyphenylacetate) (EC 6.2.1.-), encoded by WP_019013489.1.

Genes: WP_019015397.1, WP_019015122.1, WP_019015640.1, WP_019014979.1, WP_019015976.1, WP_019013489.1

Subsystem: Amino Acid Metabolism